CDP-diacylglycerol biosynthesis in Actinobacillus lignieresii

Class: Phospholipid metabolism. Proteins placed by automatic annotation (unreviewed entries).

Sub-pathway: CDP-diacylglycerol from sn-glycerol 3-phosphate
Step 1 of 3: glycerol-3-phosphate 1-O-acyltransferase (EC 2.3.1.15). Genes: plsB (NCTC4191_01215, A0A380TYA8)
  sn-glycerol 3-phosphate + an acyl-CoA = a 1-acyl-sn-glycero-3-phosphate + CoA [RHEA:15325]
Step 2 of 3: 1-acylglycerol-3-phosphate O-acyltransferase (EC 2.3.1.51). Genes: plsC (NCTC4191_01662, A0A380U130)
  a 1-acyl-sn-glycero-3-phosphate + an acyl-CoA = a 1,2-diacyl-sn-glycero-3-phosphate + CoA [RHEA:19709]
Step 3 of 3: phosphatidate cytidylyltransferase (EC 2.7.7.41). Genes: cdsA (NCTC4191_00943, A0A380TVV6)
  a 1,2-diacyl-sn-glycero-3-phosphate + CTP + H(+) = a CDP-1,2-diacyl-sn-glycerol + diphosphate [RHEA:16229]
